# Lsp1
Organism: Mus musculus (translated from human by orthology)
Identifier: P19973
Protein name: Lymphocyte-specific protein 1

Regulation collected from pathway and interaction resources:
1. Mapkapk2 (MAP kinase-activated protein kinase 2) activates Lsp1 [HPRD, HPRD-phos, KEGG, PhosphoPoint, PhosphoSite, SIGNOR, Wang, dbPTM, iPTMnet, phosphoELM; PMID 19413330, 20058876, 20166139, 8995217, 17481585, 19367720]
2. Bmpr2 (Bone morphogenetic protein receptor type-2) acts on Lsp1 [HPRD, PhosphoPoint; PMID 15188402]
3. Signalling regulators without a cited paper, each activates Lsp1: Mapk11, Mapk14 [Wang]
4. Sp1 induces transcription of Lsp1 [TRRUST, DoRothEA confidence D; PMID 9257843]
5. Spi1 (Transcription factor PU.1) induces transcription of Lsp1 [ARACNe-GTEx, DoRothEA-A, ENCODE-proximal, HOCOMOCO, HTRI, HTRIdb, RegNetwork, TRED, DoRothEA confidence A; PMID 9257843]
6. Phosphorylation at Ser195 by Mapkapk2 [HPRD, KEA, PhosphoSite, SIGNOR, phosphoELM; PMID 8995217]
7. Phosphorylation at Ser243 by Mapkapk2 [HPRD, KEA, PhosphoSite, SIGNOR, dbPTM, phosphoELM; PMID 19413330, 20058876, 20166139, 8995217, 17481585, 19367720]
8. Phosphorylation at Ser253 by Mapkapk2 [HPRD, KEA, PhosphoSite, SIGNOR, dbPTM, phosphoELM; PMID 19413330, 20058876, 20166139, 8995217, 17481585, 19367720]